Organism: Amphritea atlantica JCM 14776, genome GCF_024347255.1 (Gammaproteobacteria); 4 of 15 orthologous groups of one pathway present.

- NuoG, NADH dehydrogenase/NADH:ubiquinone oxidoreductase 75 kD subunit (chain G) (COG1034; EC 7.1.1.2): OCU43_RS14555 (WP_091356723.1, 234 aa)
  a ubiquinone + NADH + 5 H(+)(in) = a ubiquinol + NAD(+) + 4 H(+)(out)
- NuoI, Formate hydrogenlyase subunit 6/NADH:ubiquinone oxidoreductase 23 kD subunit (chain I) (COG1143; EC 7.1.1.2): OCU43_RS00915 (WP_091354625.1, 82 aa)
  a ubiquinone + NADH + 5 H(+)(in) = a ubiquinol + NAD(+) + 4 H(+)(out)
- NuoF, NADH:ubiquinone oxidoreductase, NADH-binding 51 kD subunit (chain F) (COG1894; EC 7.1.1.2): OCU43_RS14100 (WP_091356942.1, 536 aa), OCU43_RS14560 (WP_091356720.1, 615 aa)
  a ubiquinone + NADH + 5 H(+)(in) = a ubiquinol + NAD(+) + 4 H(+)(out)
- NuoE, NADH:ubiquinone oxidoreductase 24 kD subunit (chain E) (COG1905; EC 7.1.1.2): OCU43_RS14095 (WP_091356944.1, 163 aa), OCU43_RS14560 (WP_091356720.1, 615 aa)
  a ubiquinone + NADH + 5 H(+)(in) = a ubiquinol + NAD(+) + 4 H(+)(out)
Not found in this genome: NuoB (COG0377), NuoD (COG0649), NuoK (COG0713), NuoA (COG0838), NuoJ (COG0839), NuoC (COG0852), NuoH (COG1005), NuoN (COG1007), NuoM (COG1008), NuoL (COG1009), NDUFA12 (COG3761)

Pathway or system: NADH dehydrogenase.
